One subsystem of EMBL GEMs Bacillus ndiopicus, a genome-scale metabolic model of Bacillus ndiopicus: 10 reactions and 7 genes.
The model file names no subsystems; reactions are grouped by the subsystem or pathway that their identifiers have in BiGG, VMH, KEGG or MetaCyc, so a group may be only a fragment of its pathway.

- L-alanine-L-glutamate + H2O -> L-Alanine + L-Glutamate in the cytosol. L-alanyl-gamma-L-glutamate peptidase (EC 3.4.13.18), encoded by WP_042475365.1.
- H2O + Two disacharide linked murein units, pentapeptide corsslinked tripeptide (A2pm->A2pm) (middle of chain) -> Two linked disacharide pentapeptide and tripeptide murein units (uncrosslinked, middle of chain) in the periplasm. Murein L,D-endopeptidase (murein5px3p) (periplasm), encoded by WP_042472018.1 or WP_042472352.1 or WP_042474629.1 or WP_052344213.1.
- Two linked disacharide tetrapeptide and tripeptide murein units (uncrosslinked, middle of chain) -> N-Acetyl-D-glucosamine(anhydrous)N-Acetylmuramyl-tripeptide + N-Acetyl-D-glucosamine(anhydrous)N-Acetylmuramyl-tetrapeptide in the periplasm. Murein lytic transglycosylase (murein4p3p) (periplasm), encoded by WP_052344219.1.
- N-Acetyl-D-glucosamine(anhydrous)N-Acetylmuramyl-tripeptide + H2O -> L-alanine-D-glutamate-meso-2,6-diaminoheptanedioate + N-Acetyl-D-glucosamine(anhydrous)N-Acetylmuramic acid in the periplasm. N-Acetyl-D-glucosamine(anhydrous)N-Acetylmuramyl-tripeptide amidase (periplasm), no gene assigned.
- ATP [cytosol] + H2O [cytosol] + L-alanine-D-glutamate-meso-2,6-diaminoheptanedioate [periplasm] -> L-alanine-D-glutamate-meso-2,6-diaminoheptanedioate [cytosol] + ADP [cytosol] + H+ [cytosol] + Phosphate [cytosol]. Tripeptide (LalaDgluMdap) transport via ABC system (periplasm), no gene assigned.
- L-alanine-D-glutamate-meso-2,6-diaminoheptanedioate + ATP + UDP-N-acetylmuramate -> ADP + H+ + Phosphate + UDP-N-acetylmuramoyl-L-alanyl-D-gamma-glutamyl-meso-2,6-diaminopimelate in the cytosol. UDP-N-acetylmuramate:L-alanyl-gamma-D-glutamyl-meso-diaminopimelate ligase, no gene assigned.
- N-Acetyl-D-glucosamine(anhydrous)N-Acetylmuramyl-tetrapeptide + H2O -> L-alanine-D-glutamate-meso-2,6-diaminoheptanedioate-D-alanine + N-Acetyl-D-glucosamine(anhydrous)N-Acetylmuramic acid in the periplasm. N-Acetyl-D-glucosamine(anhydrous)N-Acetylmuramyl-tetrapeptide amidase (periplasm), no gene assigned.
- ATP [cytosol] + H2O [cytosol] + L-alanine-D-glutamate-meso-2,6-diaminoheptanedioate-D-alanine [periplasm] -> L-alanine-D-glutamate-meso-2,6-diaminoheptanedioate-D-alanine [cytosol] + ADP [cytosol] + H+ [cytosol] + Phosphate [cytosol]. Tetrapeptide (LalaDgluMdapDala) transport via ABC system (periplasm), no gene assigned.
- L-alanine-D-glutamate-meso-2,6-diaminoheptanedioate-D-alanine + ATP + UDP-N-acetylmuramate -> ADP + H+ + Phosphate + UDP-N-acetylmuramoyl-L-alanyl-D-gamma-glutamyl-meso-2,6-diaminopimelate-D-alanine in the cytosol. UDP-N-acetylmuramate:L-alanyl-gamma-D-glutamyl-meso-diaminopimelate-D-alanine ligase, no gene assigned.
- H2O + UDP-N-acetylmuramoyl-L-alanyl-D-gamma-glutamyl-meso-2,6-diaminopimelate-D-alanine -> D-Alanine + UDP-N-acetylmuramoyl-L-alanyl-D-gamma-glutamyl-meso-2,6-diaminopimelate in the cytosol. UDP-N-acetylmuramoyl-L-alanyl-D-gamma-glutamyl-meso-2,6-diaminopimelate-D-alanine L,D-carboxypeptidase, encoded by WP_042476818.1.

Subsystem: Murein Recycling